Organism: Rhizobium sophoriradicis. Proteins placed by automatic annotation (unreviewed entries).

Sub-pathway: GDP-L-fucose from GDP-alpha-D-mannose
Step 2 of 2: GDP-L-fucose synthase (EC 1.1.1.271). Genes: fcl (CPT34_30035, A0A2A5KKE6)
  GDP-beta-L-fucose + NADP(+) = GDP-4-dehydro-alpha-D-rhamnose + NADPH + H(+) [RHEA:18885]

Pathway: GDP-L-fucose biosynthesis via de novo pathway (nucleotide-sugar biosynthesis) in Rhizobium sophoriradicis.
